A KEGG organism pathway
Organism: Methylotenera versatilis (Prokaryotes > Bacteria > Betaproteobacteria > Methylotenera)
Genes are placed on KEGG's reference pathway by orthology. The organism may not use every step.

Genes
  M301_1945: ribonuclease III [K03685; EC 3.1.26.3]
  M301_1512: Exonuclease RNase T and DNA polymerase III [K13288; EC 3.1.-.-]
  M301_0710: RIO-like kinase [K07178; EC 2.7.11.1]

The pathway described above: Ribosome biogenesis in eukaryotes - Methylotenera versatilis
KEGG pathway meh03008
Class: Genetic Information Processing > Translation

Ribosomes are the cellular factories responsible for making proteins. In eukaryotes, ribosome biogenesis involves the production and correct assembly of four rRNAs and about 80 ribosomal proteins. It requires hundreds of factors not present in the mature particle. In the absence of these proteins, ribosome biogenesis is stalled and cell growth is terminated even under optimal growth conditions. The primary pre-rRNA transcript is assembled into the 90S pre-ribosome, which contains both 40S and 60S assembly factors. Within this complex, the pre-rRNA is cleaved. pre-60S ribosomes are subjected to several sequential processing steps in the nucleoplasm involving numerous assembly intermediates before it is exported to the cytoplasm and matured into the 60S ribosomal subunit. The pre-40S ribosome is matured to the small ribosomal subunit in the cytoplasm by cleavage.
